Lanosterol biosynthesis in Thermothielavioides terrestris NRRL 8126

Class: Terpene metabolism. Proteins placed by automatic annotation (unreviewed entries).

Sub-pathway: lanosterol from farnesyl diphosphate
Step 1 of 3: squalene synthase (EC 2.5.1.21). Genes: THITE_76823 (G2R7A9)
  2 (2E,6E)-farnesyl diphosphate + NADH + H(+) = squalene + 2 diphosphate + NAD(+) [RHEA:32299]
  2 (2E,6E)-farnesyl diphosphate + NADPH + H(+) = squalene + 2 diphosphate + NADP(+) [RHEA:32295]
Step 2 of 3: squalene monooxygenase (EC 1.14.14.17). Genes: THITE_2115532 (G2R4V6), THITE_165536 (G2R6D3)
  squalene + reduced [NADPH--hemoprotein reductase] + O2 = (S)-2,3-epoxysqualene + oxidized [NADPH--hemoprotein reductase] + H2O + H(+) [RHEA:25282]
